MapMan bin: Cellular respiration > oxidative phosphorylation > cytochrome c > CCM cytochrome c maturation system (system I) > CcmABC complex > component CcmC
Species: Capsicum annuum
Database: MapMan bin assignment (PLAZA 5.0)
Identifier: 2.4.4.2.1.3
Parent bin: Cellular respiration > oxidative phosphorylation > cytochrome c > CCM cytochrome c maturation system (system I) > CcmABC complex

Genes assigned to this bin (7):
- CAN.G1001.43
- CAN.G122.10
- CAN.G1542.2
- CAN.G1690.2
- CAN.G78.2
- CAN.G85.20
- CAN.G889.9
